LPS O-antigen biosynthesis in Rheinheimera salexigens

Class: Bacterial outer membrane biogenesis. Proteins placed by automatic annotation (unreviewed entries).

Member: dTDP-4-dehydrorhamnose reductase (EC 1.1.1.133). Genes: BI198_06175 (A0A1E7Q555)
  dTDP-beta-L-rhamnose + NADP(+) = dTDP-4-dehydro-beta-L-rhamnose + NADPH + H(+) [RHEA:21796]
Member: UDP-N-acetylglucosamine--undecaprenyl-phosphate N-acetylglucosaminephosphotransferase (EC 2.7.8.33). Genes: wecA (BI198_12000, A0A1E7Q7P6)
  di-trans,octa-cis-undecaprenyl phosphate + UDP-N-acetyl-alpha-D-glucosamine = N-acetyl-alpha-D-glucosaminyl-di-trans,octa-cis-undecaprenyl diphosphate + UMP [RHEA:28090]
